Protein lipoylation via endogenous pathway in Nasonia vitripennis

Class: Protein modification. Proteins placed by automatic annotation (unreviewed entries).

Sub-pathway: protein N(6)-(lipoyl)lysine from octanoyl-[acyl-carrier-protein]
Step 1 of 2: lipoyl(octanoyl) transferase (EC 2.3.1.181). Genes: 100123648 (A0A7M6UE96)
  octanoyl-[ACP] + L-lysyl-[protein] = N(6)-octanoyl-L-lysyl-[protein] + holo-[ACP] + H(+) [RHEA:17665]
Step 2 of 2: lipoyl synthase (EC 2.8.1.8). Genes: LOC100121854 (A0A7M7G7F5)
  [[Fe-S] cluster scaffold protein carrying a second [4Fe-4S](2+) cluster] + N(6)-octanoyl-L-lysyl-[protein] + 2 oxidized [2Fe-2S]-[ferredoxin] + 2 S-adenosyl-L-methionine + 4 H(+) = [[Fe-S] cluster scaffold protein] + N(6)-[(R)-dihydrolipoyl]-L-lysyl-[protein] + 4 Fe(3+) + 2 hydrogen sulfide + 2 5'-deoxyadenosine + 2 L-methionine + 2 reduced [2Fe-2S]-[ferredoxin] [RHEA:16585]
